RNA degradation - Corynebacterium felinum
KEGG pathway cfeu03018
Organism: Corynebacterium felinum (Prokaryotes > Bacteria > Actinomycetota > Corynebacterium)
Derived from the reference map by orthology, which does not show that the pathway is active here.
Class: Genetic Information Processing > Folding, sorting and degradation

[Genes]
* pnp (CFELI_08295): Polyribonucleotide nucleotidyltransferase [K00962; EC 2.7.7.8]
* eno (CFELI_04335): Enolase [K01689; EC 4.2.1.11]
* CFELI_05210: hypothetical protein [K03628]
* recQ (CFELI_05510): ATP-dependent DNA helicase RecQ [K03654; EC 5.6.2.4]
* dnaK (CFELI_12755): molecular chaperone DnaK [K04043]
* groL1 (CFELI_02345): 60 kDa chaperonin 1 [K04077; EC 5.6.1.7]
* groL2 (CFELI_12335): 60 kDa chaperonin 1 [K04077; EC 5.6.1.7]
* deaD (CFELI_05045): ATP-dependent RNA helicase DeaD [K05592; EC 5.6.2.7]
* rne (CFELI_10900): Ribonuclease E [K08300; EC 3.1.26.12]
* CFELI_04120: Polyphosphate kinase 2 (PPK2) [K22468; EC 2.7.4.34]
* CFELI_12320: Polyphosphate kinase 2 (PPK2) [K22468; EC 2.7.4.34]
